MapMan bin: RNA processing > organelle machinery > pre-mRNA splicing > plastidial RNA splicing > group-II intron splicing > CRS2-CAF splicing factor complexes > component CAF
Species: Miscanthus sinensis
Database: MapMan bin assignment (PLAZA 5.0)
Identifier: 16.11.4.1.1.9.2
Parent bin: RNA processing > organelle machinery > pre-mRNA splicing > plastidial RNA splicing > group-II intron splicing > CRS2-CAF splicing factor complexes

Genes assigned to this bin (3):
- Misin03G107900
- Misin06G132900
- Misin05G145800
